Organism: Actinomycetospora cinnamomea. Proteins placed by automatic annotation (unreviewed entries).

Sub-pathway: 2-oxobutanoate from L-threonine
Step 1 of 1: threonine ammonia-lyase (EC 4.3.1.19). Genes: ilvA (C8D89_1201, A0A2U1EUP3)
  L-threonine = 2-oxobutanoate + NH4(+) [RHEA:22108]

Sub-pathway: L-isoleucine from 2-oxobutanoate
Step 1 of 4: acetolactate synthase (EC 2.2.1.6). Genes: C8D89_101475 (A0A2U1FR00), C8D89_101474 (A0A2U1FR08)
  2 pyruvate + H(+) = (2S)-2-acetolactate + CO2 [RHEA:25249]
Step 2 of 4: ketol-acid reductoisomerase (NADP(+)) (EC 1.1.1.86); ketol-acid reductoisomerase [NAD(P)(+)] (EC 1.1.1.383). Genes: ilvC (C8D89_101473, A0A2U1FR29)
  (2R)-2,3-dihydroxy-3-methylbutanoate + NADP(+) = (2S)-2-acetolactate + NADPH + H(+) [RHEA:22068]
  (2R,3R)-2,3-dihydroxy-3-methylpentanoate + NADP(+) = (S)-2-ethyl-2-hydroxy-3-oxobutanoate + NADPH + H(+) [RHEA:13493]
Step 3 of 4: dihydroxy-acid dehydratase (EC 4.2.1.9). Genes: ilvD (C8D89_11166, A0A2U1F691), ilvD (C8D89_101477, A0A2U1FRA2)
  (2R,3R)-2,3-dihydroxy-3-methylpentanoate = (S)-3-methyl-2-oxopentanoate + H2O [RHEA:27694]
  (2R)-2,3-dihydroxy-3-methylbutanoate = 3-methyl-2-oxobutanoate + H2O [RHEA:24809]
Step 4 of 4: branched-chain-amino-acid transaminase (EC 2.6.1.42). Genes: C8D89_107139 (A0A2U1F9V6)
  L-leucine + 2-oxoglutarate = 4-methyl-2-oxopentanoate + L-glutamate [RHEA:18321]
  L-valine + 2-oxoglutarate = 3-methyl-2-oxobutanoate + L-glutamate [RHEA:24813]
  L-isoleucine + 2-oxoglutarate = (S)-3-methyl-2-oxopentanoate + L-glutamate [RHEA:24801]

Not placed at a step:
Other members. Genes: C8D89_101622 (A0A2U1FRF4)

Pathway: L-isoleucine biosynthesis (amino-acid biosynthesis) in Actinomycetospora cinnamomea.
